Carbohydrate metabolism > starch metabolism > degradation > hydrolysis and phosphorolysis > amylase activities > beta amylase
Brassica napus, MapMan bin assignment (PLAZA 5.0)

Identifier: 3.2.3.3.1.2
Parent bin: Carbohydrate metabolism > starch metabolism > degradation > hydrolysis and phosphorolysis > amylase activities

Genes assigned to this bin (21):
A01p20220, A02p09550, A03p09020, A03p13860, A03p43530, A03p50310, A05p13100, A07p08090, A08p11690, A09p00440, A10p20890, C01p25360, C02p15890, C03p10500, C03p16310, C03p53510, C04p17330, C07p12240, C07p48600, C09p00420, C09p57790
